Organism: Marchantia polymorpha
Source: MapMan bin assignment (MapMan store resource 538)

Genes assigned to this bin (2):
- mapoly0018s0010
- mapolyy_a0007

MapMan bin: Cell wall organisation > cellulose > cellulose synthase complex (CSC) > CSC trafficking > regulatory protein (SHOU4)
Identifier: 21.1.1.3.1
Parent bin: Cell wall organisation > cellulose > cellulose synthase complex (CSC) > CSC trafficking
